Glycolysis in Pandoraea communis

Class: Carbohydrate degradation. Proteins placed by automatic annotation (unreviewed entries).

Sub-pathway: D-glyceraldehyde 3-phosphate and glycerone phosphate from D-glucose
Step 2 of 4: glucose-6-phosphate isomerase (EC 5.3.1.9). Genes: pgi (PCO31111_02908, A0A5E4VUM7)
  alpha-D-glucose 6-phosphate = beta-D-fructose 6-phosphate [RHEA:11816]
Step 4 of 4: fructose-bisphosphate aldolase (EC 4.1.2.13). Genes: PCO31111_03229 (A0A5E4X2P7)
  beta-D-fructose 1,6-bisphosphate = D-glyceraldehyde 3-phosphate + dihydroxyacetone phosphate [RHEA:14729]

Sub-pathway: D-glyceraldehyde 3-phosphate from glycerone phosphate
Step 1 of 1: triose-phosphate isomerase (EC 5.3.1.1). Genes: tpiA (PCO31111_01893, A0A5E4U7I2)
  D-glyceraldehyde 3-phosphate = dihydroxyacetone phosphate [RHEA:18585]

Sub-pathway: pyruvate from D-glyceraldehyde 3-phosphate
Step 2 of 5: phosphoglycerate kinase (EC 2.7.2.3). Genes: pgk (PCO31111_03227, A0A5E4WF61)
  (2R)-3-phosphoglycerate + ATP = (2R)-3-phospho-glyceroyl phosphate + ADP [RHEA:14801]
Step 3 of 5: phosphoglycerate mutase (2,3-diphosphoglycerate-dependent) (EC 5.4.2.11); phosphoglycerate mutase (2,3-diphosphoglycerate-independent) (EC 5.4.2.12). Genes: gpmA (PCO31111_00337, A0A5E4RPW3)
  (2R)-2-phosphoglycerate = (2R)-3-phosphoglycerate [RHEA:15901]
Step 4 of 5: phosphopyruvate hydratase (EC 4.2.1.11). Genes: eno (PCO31111_01871, A0A5E4U7B5)
  (2R)-2-phosphoglycerate = phosphoenolpyruvate + H2O [RHEA:10164]
Step 5 of 5: pyruvate kinase (EC 2.7.1.40). Genes: pykA (PCO31111_03228, A0A5E4WDF3)
  pyruvate + ATP = phosphoenolpyruvate + ADP + H(+) [RHEA:18157]
